Transport, Inner Membrane in Rhizobium tropici CIAT 899 (part 1 of 2)
Subsystem of EMBL GEMs Rhizobium tropici CIAT 899, a genome-scale metabolic model of Rhizobium tropici CIAT 899. It holds 163 reactions and 158 genes.
The model file names no subsystems; reactions are grouped by the subsystem or pathway that their identifiers have in BiGG, VMH, KEGG or MetaCyc, so a group may be only a fragment of its pathway.

1. 1,2 diacylglycerol transport via flipping (periplasm to cytoplasm, n-C16:1)
   1,2-Diacyl-sn-glycerol (dihexadec-9-enoyl, n-C16:1) [periplasm] -> 1,2-Diacyl-sn-glycerol (dihexadec-9-enoyl, n-C16:1) [cytosol]

2. 1,2 diacylglycerol transport via flipping (periplasm to cytoplasm, n-C18:1)
   1,2-Diacyl-sn-glycerol (dioctadec-11-enoyl, n-C18:1) [periplasm] -> 1,2-Diacyl-sn-glycerol (dioctadec-11-enoyl, n-C18:1) [cytosol]

3. 2-Acyl-sn-glycero-3-phosphoethanolamine (n-C12:0) transporter via facilitated diffusion (periplasm)
   2-Acyl-sn-glycero-3-phosphoethanolamine (n-C12:0) [periplasm] -> 2-Acyl-sn-glycero-3-phosphoethanolamine (n-C12:0) [cytosol]

4. 2-Acyl-sn-glycero-3-phosphoethanolamine (n-C14:0) transporter via facilitated diffusion (periplasm)
   2-Acyl-sn-glycero-3-phosphoethanolamine (n-C14:0) [periplasm] -> 2-Acyl-sn-glycero-3-phosphoethanolamine (n-C14:0) [cytosol]

5. 2-Acyl-sn-glycero-3-phosphoethanolamine (n-C14:1) transporter via facilitated diffusion (periplasm)
   2-Acyl-sn-glycero-3-phosphoethanolamine (n-C14:1) [periplasm] -> 2-Acyl-sn-glycero-3-phosphoethanolamine (n-C14:1) [cytosol]

6. 2-Acyl-sn-glycero-3-phosphoethanolamine (n-C16:1) transporter via facilitated diffusion (periplasm)
   2-Acyl-sn-glycero-3-phosphoethanolamine (n-C16:1) [periplasm] -> 2-Acyl-sn-glycero-3-phosphoethanolamine (n-C16:1) [cytosol]

7. 2-Acyl-sn-glycero-3-phosphoethanolamine (n-C18:1) transporter via facilitated diffusion (periplasm)
   2-Acyl-sn-glycero-3-phosphoethanolamine (n-C18:1) [periplasm] -> 2-Acyl-sn-glycero-3-phosphoethanolamine (n-C18:1) [cytosol]

8. 2-Acyl-sn-glycero-3-phosphoglycerol (n-C12:0) transporter via facilitated diffusion (periplasm)
   2-Acyl-sn-glycero-3-phosphoglycerol (n-C12:0) [periplasm] -> 2-Acyl-sn-glycero-3-phosphoglycerol (n-C12:0) [cytosol]

9. 2-Acyl-sn-glycero-3-phosphoglycerol (n-C14:0) transporter via facilitated diffusion (periplasm)
   2-Acyl-sn-glycero-3-phosphoglycerol (n-C14:0) [periplasm] -> 2-Acyl-sn-glycero-3-phosphoglycerol (n-C14:0) [cytosol]

10. 2-Acyl-sn-glycero-3-phosphoglycerol (n-C14:1) transporter via facilitated diffusion (periplasm)
   2-Acyl-sn-glycero-3-phosphoglycerol (n-C14:1) [periplasm] -> 2-Acyl-sn-glycero-3-phosphoglycerol (n-C14:1) [cytosol]

11. 2-Acyl-sn-glycero-3-phosphoglycerol (n-C16:0) transporter via facilitated diffusion (periplasm)
   2-Acyl-sn-glycero-3-phosphoglycerol (n-C16:0) [periplasm] -> 2-Acyl-sn-glycero-3-phosphoglycerol (n-C16:0) [cytosol]

12. 2-Acyl-sn-glycero-3-phosphoglycerol (n-C16:1) transporter via facilitated diffusion (periplasm)
   2-Acyl-sn-glycero-3-phosphoglycerol (n-C16:1) [periplasm] -> 2-Acyl-sn-glycero-3-phosphoglycerol (n-C16:1) [cytosol]

13. 2-Acyl-sn-glycero-3-phosphoglycerol (n-C18:0) transporter via facilitated diffusion (periplasm)
   2-Acyl-sn-glycero-3-phosphoglycerol (n-C18:0) [periplasm] -> 2-Acyl-sn-glycero-3-phosphoglycerol (n-C18:0) [cytosol]

14. 2-Acyl-sn-glycero-3-phosphoglycerol (n-C18:1) transporter via facilitated diffusion (periplasm)
   2-Acyl-sn-glycero-3-phosphoglycerol (n-C18:1) [periplasm] -> 2-Acyl-sn-glycero-3-phosphoglycerol (n-C18:1) [cytosol]

15. 2DHGLCNkt tpp
   H+ [periplasm] + 2-Dehydro-D-gluconate [periplasm] -> H+ [cytosol] + 2-Dehydro-D-gluconate [cytosol]

16. 3OXOADPt LPAREN pp RPAREN
   H+ [periplasm] + 3-Oxoadipate [periplasm] <-> H+ [cytosol] + 3-Oxoadipate [cytosol]
   Genes: WP_015343499.1

17. 4-hydroxybenzoaldehyde transport in via proton symport  (periplasm)
   H+ [periplasm] + 4-Hydroxybenzaldehyde [periplasm] -> H+ [cytosol] + 4-Hydroxybenzaldehyde [cytosol]

18. 4 hydroxyphenylacetate transport in via proton symport periplasm
   H+ [periplasm] + 4-Hydroxyphenylacetate [periplasm] -> H+ [cytosol] + 4-Hydroxyphenylacetate [cytosol]
   Genes: WP_015340412.1 or WP_015342749.1

19. Acetate reversible transport via proton symport (periplasm)
   Acetate [periplasm] + H+ [periplasm] <-> Acetate [cytosol] + H+ [cytosol]
   Genes: WP_015342999.1

20. Adenine transport via proton symport (reversible) (periplasm)
   Adenine [periplasm] + H+ [periplasm] <-> Adenine [cytosol] + H+ [cytosol]
   Genes: WP_015342334.1

21. 2-oxoglutarate reversible transport via symport (periplasm)
   2-Oxoglutarate [periplasm] + H+ [periplasm] <-> 2-Oxoglutarate [cytosol] + H+ [cytosol]
   Genes: WP_015342477.1 or WP_015343499.1

22. L-alanine transport via ABC system (periplasm)
   ATP [cytosol] + H2O [cytosol] + L-Alanine [periplasm] -> ADP [cytosol] + L-Alanine [cytosol] + H+ [cytosol] + Phosphate [cytosol]
   Genes: (WP_015340844.1 and WP_015340845.1 and WP_015340847.1 and WP_015342598.1 and WP_015343470.1) or (WP_015340844.1 and WP_015340845.1 and WP_015342598.1 and WP_015343268.1 and WP_015343470.1)

23. D-alanyl-D-alanine (DalaDala) transport via ABC system (periplasm)
   ATP [cytosol] + H2O [cytosol] + D-Alanyl-D-alanine [periplasm] -> ADP [cytosol] + D-Alanyl-D-alanine [cytosol] + H+ [cytosol] + Phosphate [cytosol]
   Genes: (WP_015338874.1 and WP_015338875.1 and WP_015338876.1 and WP_015338877.1 and WP_015338878.1) or (WP_015338874.1 and WP_015338876.1 and WP_015338877.1 and WP_015338878.1 and WP_015343632.1) or (WP_015340918.1 and WP_015343628.1 and WP_041677727.1 and WP_041677728.1 and WP_081598445.1) or (WP_015341668.1 and WP_015343628.1 and WP_041677727.1 and WP_041677728.1 and WP_081598445.1)

24. L-alanine transport in via proton symport (periplasm)
   L-Alanine [periplasm] + H+ [periplasm] -> L-Alanine [cytosol] + H+ [cytosol]
   Genes: WP_004125885.1

25. L-asparagine reversible transport via proton symport (periplasm)
   L-Asparagine [periplasm] + H+ [periplasm] <-> L-Asparagine [cytosol] + H+ [cytosol]
   Genes: WP_041678172.1

26. Arsenite efflux via ATP hydrolysis (periplasm), EC 3.6.3.16
   Arsenite [cytosol] + ATP [cytosol] + H2O [cytosol] -> ADP [cytosol] + H+ [cytosol] + Phosphate [cytosol] + Arsenite [periplasm]
   Genes: WP_015342940.1

27. Arsenate reversible transport via symport (periplasm)
   H+ [periplasm] + Arsenate [periplasm] <-> Arsenate [cytosol] + H+ [cytosol]
   Genes: WP_015343872.1

28. L-aspartate transport via ABC system (periplasm), EC 3.6.3.21
   ATP [cytosol] + H2O [cytosol] + L-Aspartate [periplasm] -> ADP [cytosol] + L-Aspartate [cytosol] + H+ [cytosol] + Phosphate [cytosol]
   Genes: WP_015339774.1 and WP_015339775.1 and WP_015339776.1 and WP_015339777.1

29. Aspartate transport via proton symport (2 H) (periplasm)
   L-Aspartate [periplasm] + 2 H+ [periplasm] -> L-Aspartate [cytosol] + 2 H+ [cytosol]
   Genes: WP_015342999.1

30. Beta-alanine transport in via proton symport (periplasm)
   Beta-Alanine [periplasm] + H+ [periplasm] -> Beta-Alanine [cytosol] + H+ [cytosol]
   Genes: WP_004125885.1

31. Butanesulfonate transport via ABC system (periplasm)
   ATP [cytosol] + H2O [cytosol] + Butanesulfonate [periplasm] -> ADP [cytosol] + Butanesulfonate [cytosol] + H+ [cytosol] + Phosphate [cytosol]
   Genes: (WP_015340146.1 and WP_015340147.1 and WP_015343544.1) or (WP_015342921.1 and WP_015342922.1 and WP_015342923.1)

32. Benzyl alcohol transport in via proton symport (periplasm)
   H+ [periplasm] + Benzyl alcohol [periplasm] -> H+ [cytosol] + Benzyl alcohol [cytosol]

33. Benzoate transport in via proton symport (periplasm)
   H+ [periplasm] + Benzoate [periplasm] -> H+ [cytosol] + Benzoate [cytosol]
   Genes: WP_015342999.1 or WP_015343275.1

34. L-Cysteinylglycine (Cys-Gly) transport via ABC system (periplasm)
   ATP [cytosol] + H2O [cytosol] + Cys-Gly [periplasm] -> ADP [cytosol] + Cys-Gly [cytosol] + H+ [cytosol] + Phosphate [cytosol]
   Genes: (WP_015338874.1 and WP_015338875.1 and WP_015338876.1 and WP_015338877.1 and WP_015338878.1) or (WP_015338874.1 and WP_015338876.1 and WP_015338877.1 and WP_015338878.1 and WP_015343632.1)

35. Choline transport via ABC system (periplasm)
   ATP [cytosol] + H2O [cytosol] + Choline [periplasm] -> ADP [cytosol] + Choline [cytosol] + H+ [cytosol] + Phosphate [cytosol]
   Genes: WP_015338700.1 and WP_015338701.1 and WP_015338703.1 and WP_041677201.1

36. CO2 transporter via diffusion (periplasm)
   CO2 [periplasm] <-> CO2 [cytosol]
   Genes: none (spontaneous)

37. L-carnitine outward transport (H+ antiport)
   L-Carnitine [periplasm] + H+ [periplasm] <-> L-Carnitine [cytosol] + H+ [cytosol]
   Genes: WP_015343079.1 or WP_015343499.1

38. Chromate transport via ABC system (periplasm)
   ATP [cytosol] + H2O [cytosol] + Chromate [periplasm] -> ADP [cytosol] + H+ [cytosol] + Phosphate [cytosol] + Chromate [cytosol]
   Genes: WP_015342834.1 and WP_015342835.1 and WP_015342836.1 and WP_015342837.1

39. Crotonobetaine transport via ABC system (periplasm)
   ATP [cytosol] + H2O [cytosol] + Crotonobetaine [periplasm] -> ADP [cytosol] + Crotonobetaine [cytosol] + H+ [cytosol] + Phosphate [cytosol]

40. Cronobetaine outward transport (H+ antiport)
   Crotonobetaine [periplasm] + H+ [periplasm] <-> Crotonobetaine [cytosol] + H+ [cytosol]
   Genes: WP_015343079.1 or WP_015343499.1

41. Cytidine transport in via proton symport (periplasm)
   Cytidine [periplasm] + H+ [periplasm] <-> Cytidine [cytosol] + H+ [cytosol]

42. D-alanine transport in via proton symport (periplasm)
   D-Alanine [periplasm] + H+ [periplasm] -> D-Alanine [cytosol] + H+ [cytosol]
   Genes: WP_004125885.1

43. D-serine transport in via proton symport (periplasm)
   H+ [periplasm] + D-Serine [periplasm] -> H+ [cytosol] + D-Serine [cytosol]
   Genes: WP_004125885.1

44. Ethanesulfonate transport via ABC system (periplasm)
   ATP [cytosol] + H2O [cytosol] + Ethanesulfonate [periplasm] -> ADP [cytosol] + Ethanesulfonate [cytosol] + H+ [cytosol] + Phosphate [cytosol]
   Genes: (WP_015340146.1 and WP_015340147.1 and WP_015340149.1) or (WP_015340146.1 and WP_015340147.1 and WP_015343544.1) or (WP_015342921.1 and WP_015342922.1 and WP_015342923.1)

45. Ethanol reversible transport via diffusion (periplasm)
   Ethanol [periplasm] <-> Ethanol [cytosol]
   Genes: none (spontaneous)

46. Iron (II) transport via ABC system (GTP) (periplasm)
   GTP [cytosol] + H2O [cytosol] + Fe2+ [periplasm] -> Fe2+ [cytosol] + GDP [cytosol] + H+ [cytosol] + Phosphate [cytosol]
   Genes: WP_015341721.1

47. Iron (III) transport via ABC system (GTP) (periplasm)
   GTP [cytosol] + H2O [cytosol] + Fe3+ [periplasm] -> Fe3+ [cytosol] + GDP [cytosol] + H+ [cytosol] + Phosphate [cytosol]
   Genes: WP_015341721.1

48. Enterochelin transport2 via ABC system periplasm
   ATP [cytosol] + Enterochelin [cytosol] + H2O [cytosol] -> ADP [cytosol] + H+ [cytosol] + Phosphate [cytosol] + Enterochelin [periplasm]
   Genes: WP_015343737.1

49. Enterochelin transport (secretion)
   Enterochelin [cytosol] + H+ [periplasm] -> H+ [cytosol] + Enterochelin [periplasm]
   Genes: WP_015340547.1

50. Fumarate transport via proton symport (2 H) (periplasm)
   Fumarate [periplasm] + 2 H+ [periplasm] -> Fumarate [cytosol] + 2 H+ [cytosol]
   Genes: WP_015342999.1

51. Sn-glycerol-3-phosphocholine transport via ABC system (periplasm)
   ATP [cytosol] + H2O [cytosol] + Sn-Glycero-3-phosphocholine [periplasm] -> ADP [cytosol] + Sn-Glycero-3-phosphocholine [cytosol] + H+ [cytosol] + Phosphate [cytosol]
   Genes: (WP_015339663.1 and WP_015339664.1 and WP_015339665.1 and WP_015339666.1) or (WP_015339664.1 and WP_015339665.1 and WP_015339666.1 and WP_015342734.1) or (WP_015339664.1 and WP_015339665.1 and WP_015339666.1 and WP_015343030.1) or (WP_015339664.1 and WP_015339665.1 and WP_015339666.1 and WP_015343573.1)

52. Sn-glycerol-3-phosphoethanolamine transport via ABC system (periplasm)
   ATP [cytosol] + H2O [cytosol] + Sn-Glycero-3-phosphoethanolamine [periplasm] -> ADP [cytosol] + Sn-Glycero-3-phosphoethanolamine [cytosol] + H+ [cytosol] + Phosphate [cytosol]
   Genes: (WP_015339663.1 and WP_015339664.1 and WP_015339665.1 and WP_015339666.1) or (WP_015339664.1 and WP_015339665.1 and WP_015339666.1 and WP_015342734.1) or (WP_015339664.1 and WP_015339665.1 and WP_015339666.1 and WP_015343030.1) or (WP_015339664.1 and WP_015339665.1 and WP_015339666.1 and WP_015343573.1)

53. Sn-glycerol-3-phosphoglycerol transport via ABC system (periplasm)
   ATP [cytosol] + H2O [cytosol] + Glycerophosphoglycerol [periplasm] -> ADP [cytosol] + Glycerophosphoglycerol [cytosol] + H+ [cytosol] + Phosphate [cytosol]
   Genes: (WP_015339663.1 and WP_015339664.1 and WP_015339665.1 and WP_015339666.1) or (WP_015339664.1 and WP_015339665.1 and WP_015339666.1 and WP_015342734.1) or (WP_015339664.1 and WP_015339665.1 and WP_015339666.1 and WP_015343030.1) or (WP_015339664.1 and WP_015339665.1 and WP_015339666.1 and WP_015343573.1)

54. Sn-glycerol-3-phosphoethanolamine transport via ABC system (periplasm)
   ATP [cytosol] + H2O [cytosol] + Sn-Glycero-3-phospho-1-inositol [periplasm] -> ADP [cytosol] + Sn-Glycero-3-phospho-1-inositol [cytosol] + H+ [cytosol] + Phosphate [cytosol]
   Genes: (WP_015339663.1 and WP_015339664.1 and WP_015339665.1 and WP_015339666.1) or (WP_015339664.1 and WP_015339665.1 and WP_015339666.1 and WP_015342734.1) or (WP_015339664.1 and WP_015339665.1 and WP_015339666.1 and WP_015343030.1) or (WP_015339664.1 and WP_015339665.1 and WP_015339666.1 and WP_015343573.1)

55. Sn-glycerol-3-phosphoserine transport via ABC system (periplasm)
   ATP [cytosol] + H2O [cytosol] + Glycerophosphoserine [periplasm] -> ADP [cytosol] + Glycerophosphoserine [cytosol] + H+ [cytosol] + Phosphate [cytosol]
   Genes: (WP_015339663.1 and WP_015339664.1 and WP_015339665.1 and WP_015339666.1) or (WP_015339664.1 and WP_015339665.1 and WP_015339666.1 and WP_015342734.1) or (WP_015339664.1 and WP_015339665.1 and WP_015339666.1 and WP_015343030.1) or (WP_015339664.1 and WP_015339665.1 and WP_015339666.1 and WP_015343573.1)

56. D-galactose transport via ABC system (periplasm), EC 3.6.3.17
   ATP [cytosol] + H2O [cytosol] + D-Galactose [periplasm] -> ADP [cytosol] + D-Galactose [cytosol] + H+ [cytosol] + Phosphate [cytosol]
   Genes: (WP_015338687.1 and WP_015339857.1 and WP_015339859.1 and WP_015339860.1) or (WP_015339857.1 and WP_015339858.1 and WP_015339859.1 and WP_015339860.1)

57. D-galacturonate transport via proton symport, reversible (periplasm)
   D-Galacturonate [periplasm] + H+ [periplasm] <-> D-Galacturonate [cytosol] + H+ [cytosol]
   Genes: WP_015342167.1

58. D-glucose transport via ABC system (periplasm), EC 3.6.3.17
   ATP [cytosol] + H2O [cytosol] + D-Glucose [periplasm] -> ADP [cytosol] + D-Glucose [cytosol] + H+ [cytosol] + Phosphate [cytosol]
   Genes: WP_015338231.1 and WP_015340096.1 and WP_015340097.1 and WP_041678130.1

59. D-glucuronate transport via proton symport, reversible (periplasm)
   D-Glucuronate [periplasm] + H+ [periplasm] <-> D-Glucuronate [cytosol] + H+ [cytosol]
   Genes: WP_015342167.1

60. L-glutamate transport via ABC system (periplasm), EC 3.6.3.21
   ATP [cytosol] + H2O [cytosol] + L-Glutamate [periplasm] -> ADP [cytosol] + L-Glutamate [cytosol] + H+ [cytosol] + Phosphate [cytosol]
   Genes: WP_015339774.1 and WP_015339775.1 and WP_015339776.1 and WP_015339777.1

61. Glycine betaine transport via ABC system (periplasm)
   ATP [cytosol] + H2O [cytosol] + Glycine betaine [periplasm] -> ADP [cytosol] + Glycine betaine [cytosol] + H+ [cytosol] + Phosphate [cytosol]
   Genes: (WP_015338700.1 and WP_015338701.1) or (WP_015340676.1 and WP_015340678.1 and WP_041677945.1) or (WP_015338700.1 and WP_015338701.1 and WP_015338703.1 and WP_041677201.1)

62. Glycine betaine transport via proton symport (periplasm)
   Glycine betaine [periplasm] + H+ [periplasm] -> Glycine betaine [cytosol] + H+ [cytosol]
   Genes: WP_015343079.1

63. Sn-Glycerol 2-phosphate transport via ABC system (periplasm)
   ATP [cytosol] + H2O [cytosol] + Glycerol 2-phosphate [periplasm] -> ADP [cytosol] + Glycerol 2-phosphate [cytosol] + H+ [cytosol] + Phosphate [cytosol]
   Genes: (WP_015339663.1 and WP_015339664.1 and WP_015339665.1 and WP_015339666.1) or (WP_015339664.1 and WP_015339665.1 and WP_015339666.1 and WP_015342734.1) or (WP_015339664.1 and WP_015339665.1 and WP_015339666.1 and WP_015343030.1)

64. Sn-Glycerol 3-phosphate transport via ABC system (periplasm), EC 3.6.3.20
   ATP [cytosol] + H2O [cytosol] + Glycerol 3-phosphate [periplasm] -> ADP [cytosol] + Glycerol 3-phosphate [cytosol] + H+ [cytosol] + Phosphate [cytosol]
   Genes: (WP_015339663.1 and WP_015339664.1 and WP_015339665.1 and WP_015339666.1) or (WP_015339664.1 and WP_015339665.1 and WP_015339666.1 and WP_015342734.1) or (WP_015339664.1 and WP_015339665.1 and WP_015339666.1 and WP_015343030.1) or (WP_015339664.1 and WP_015339665.1 and WP_015339666.1 and WP_015343573.1)

65. Glycerol transport via channel (periplasm)
   Glycerol [cytosol] <-> Glycerol [periplasm]
   Genes: none (spontaneous)

66. Glycine transport in via proton symport (periplasm)
   Glycine [periplasm] + H+ [periplasm] -> Glycine [cytosol] + H+ [cytosol]
   Genes: WP_004125885.1

67. Guanosine transport in via proton symport (periplasm)
   Guanosine [periplasm] + H+ [periplasm] -> Guanosine [cytosol] + H+ [cytosol]

68. Reduced glutathione via ABC system (periplasm)
   ATP [cytosol] + H2O [cytosol] + Reduced glutathione [periplasm] -> ADP [cytosol] + Reduced glutathione [cytosol] + H+ [cytosol] + Phosphate [cytosol]
   Genes: WP_015342638.1 and WP_015342641.1 and WP_015342642.1 and WP_041677771.1

69. H2O transport via diffusion (periplasm)
   H2O [periplasm] <-> H2O [cytosol]
   Genes: WP_004112693.1 or WP_015338664.1 or WP_015340348.1 (can also be spontaneous)

70. Hydrogen transport diffusion (periplasm)
   H2 [periplasm] <-> H2 [cytosol]
   Genes: none (spontaneous)

71. 3-hydroxycinnamic acid transport via proton symport, reversible (periplasm)
   3-hydroxycinnamic acid [periplasm] + H+ [periplasm] <-> 3-hydroxycinnamic acid [cytosol] + H+ [cytosol]
   Genes: WP_015340766.1

72. L-histidine transport via ABC system (periplasm), EC 3.6.3.21
   ATP [cytosol] + H2O [cytosol] + L-Histidine [periplasm] -> ADP [cytosol] + H+ [cytosol] + L-Histidine [cytosol] + Phosphate [cytosol]
   Genes: (WP_015342284.1 and WP_015343618.1) or (WP_015339774.1 and WP_015339775.1 and WP_015339776.1 and WP_015339777.1)

73. H+/K+ gastric/non-gastric P-ATPase and ABC ATPase (periplasm), EC 3.6.3.12
   ATP [cytosol] + H2O [cytosol] + Potassium [periplasm] -> ADP [cytosol] + Potassium [cytosol] + Phosphate [cytosol] + H+ [periplasm]
   Genes: WP_015342828.1 and WP_015342829.1 and WP_015342830.1

74. L-isoleucine transport via ABC system (periplasm)
   ATP [cytosol] + H2O [cytosol] + L-Isoleucine [periplasm] -> ADP [cytosol] + H+ [cytosol] + L-Isoleucine [cytosol] + Phosphate [cytosol]
   Genes: (WP_015339774.1 and WP_015339775.1 and WP_015339776.1 and WP_015339777.1) or (WP_004119933.1 and WP_015343321.1 and WP_015343323.1 and WP_015343472.1 and WP_041678234.1) or (WP_015340844.1 and WP_015340845.1 and WP_015340846.1 and WP_015340847.1 and WP_015342598.1) or (WP_015340844.1 and WP_015340845.1 and WP_015340847.1 and WP_015342598.1 and WP_015343470.1) or (WP_015340844.1 and WP_015340845.1 and WP_015342598.1 and WP_015343268.1 and WP_015343470.1)

75. Isethionate transport via ABC system (periplasm)
   ATP [cytosol] + H2O [cytosol] + Isethionic acid [periplasm] -> ADP [cytosol] + H+ [cytosol] + Isethionic acid [cytosol] + Phosphate [cytosol]
   Genes: (WP_015340146.1 and WP_015340147.1 and WP_015340149.1) or (WP_015340146.1 and WP_015340147.1 and WP_015343544.1) or (WP_015342921.1 and WP_015342922.1 and WP_015342923.1)

76. KDO(2)-lipid IV A transport via ABC system (periplasm)
   ATP [cytosol] + H2O [cytosol] + KDO(2)-lipid IV(A) [cytosol] -> ADP [cytosol] + H+ [cytosol] + Phosphate [cytosol] + KDO(2)-lipid IV(A) [periplasm]
   Genes: WP_015338369.1 or WP_041677655.1

77. Lactose transport via proton aniport (periplasm)
   Lactose [cytosol] + H+ [periplasm] -> H+ [cytosol] + Lactose [periplasm]
   Genes: WP_015342782.1 or WP_085999223.1

78. L-leucine transport via ABC system (periplasm)
   ATP [cytosol] + H2O [cytosol] + L-Leucine [periplasm] -> ADP [cytosol] + H+ [cytosol] + L-Leucine [cytosol] + Phosphate [cytosol]
   Genes: (WP_015339774.1 and WP_015339775.1 and WP_015339776.1 and WP_015339777.1) or (WP_015340844.1 and WP_015340845.1 and WP_015340846.1 and WP_015340847.1) or (WP_004119933.1 and WP_015343321.1 and WP_015343323.1 and WP_015343472.1 and WP_041678234.1) or (WP_015340844.1 and WP_015340845.1 and WP_015340846.1 and WP_015340847.1 and WP_015342598.1) or (WP_015340844.1 and WP_015340845.1 and WP_015340847.1 and WP_015342598.1 and WP_015343470.1) or (WP_015340844.1 and WP_015340845.1 and WP_015342598.1 and WP_015343268.1 and WP_015343470.1)

79. D-Malate transport via proton symport (2 H) (periplasm)
   2 H+ [periplasm] + D-Malate [periplasm] -> 2 H+ [cytosol] + D-Malate [cytosol]
   Genes: WP_015342999.1

80. Methanol reversible transport via diffusion (periplasm)
   Methanol [periplasm] <-> Methanol [cytosol]
   Genes: none (spontaneous)

81. L-methionine transport via ABC system (periplasm)
   ATP [cytosol] + H2O [cytosol] + L-Methionine [periplasm] -> ADP [cytosol] + H+ [cytosol] + L-Methionine [cytosol] + Phosphate [cytosol]
   Genes: (WP_015340947.1 and WP_015343692.1) or (WP_015340945.1 and WP_015340947.1 and WP_015343692.1) or (WP_015339774.1 and WP_015339775.1 and WP_015339776.1 and WP_015339777.1)

82. Methanesulfonate transport via ABC system (periplasm)
   ATP [cytosol] + H2O [cytosol] + Methanesulfonate [periplasm] -> ADP [cytosol] + H+ [cytosol] + Methanesulfonate [cytosol] + Phosphate [cytosol]
   Genes: (WP_015340146.1 and WP_015340147.1 and WP_015340149.1) or (WP_015340146.1 and WP_015340147.1 and WP_015343544.1) or (WP_015342921.1 and WP_015342922.1 and WP_015342923.1)

83. Nitrate transport via ABC system (periplasm), EC 3.6.3.26
   ATP [cytosol] + H2O [cytosol] + Nitrate [periplasm] -> ADP [cytosol] + H+ [cytosol] + Nitrate [cytosol] + Phosphate [cytosol]
   Genes: WP_015342546.1 and WP_015342548.1